Organism: Syntrophus gentianae. Proteins placed by automatic annotation (unreviewed entries).

Member: 3-oxoacyl-[acyl-carrier-protein] reductase (EC 1.1.1.100). Genes: SAMN04489760_12314 (A0A1H7ZI21)
  a (3R)-hydroxyacyl-[ACP] + NADP(+) = a 3-oxoacyl-[ACP] + NADPH + H(+) [RHEA:17397]
Member: beta-ketoacyl-[acyl-carrier-protein] synthase I (EC 2.3.1.41); beta-ketoacyl-[acyl-carrier-protein] synthase II (EC 2.3.1.179). Genes: SAMN04489760_12741 (A0A1H7ZWT8)
  a fatty acyl-[ACP] + malonyl-[ACP] + H(+) = a 3-oxoacyl-[ACP] + holo-[ACP] + CO2 [RHEA:22836]
  (9Z)-hexadecenoyl-[ACP] + malonyl-[ACP] + H(+) = 3-oxo-(11Z)-octadecenoyl-[ACP] + holo-[ACP] + CO2 [RHEA:55040]
Other members. Genes: acpP (SAMN04489760_11624, A0A1H7YG79), SAMN04489760_12710 (A0A1H7ZTP4), acpP (SAMN04489760_12742, A0A1H7ZXA3)

Pathway: fatty acid biosynthesis (lipid metabolism) in Syntrophus gentianae.
